Aliivibrio_sp__A21_bc65__testmultiplegenomes_RAST_fbamodel_SEED_model (TheMEMOLab/SalmonMicrobialGenomeAtlas_SMGA): Lipopolysaccharide biosynthesis
Organism: Aliivibrio sp.
20 reactions and 23 genes.
The model file names no subsystems; reactions are grouped by the subsystem or pathway that their identifiers have in BiGG, VMH, KEGG or MetaCyc, so a group may be only a fragment of its pathway.

1. phosphoenolpyruvate D arabinose 5 phosphate C 1 carboxyvinyltransferase phosphate hydrolysing 2 carboxy 2 oxoethyl forming, EC 2.5.1.55, 4.1.2.16
   H2O + Phosphoenolpyruvate + D-Arabinose5-phosphate => Phosphate + 3-Deoxy-D-manno-octulosonate8-phosphate  (cytosol_0)
   Genes: Aliivibrio_sp._A21_bc65__testmultiplegenomes.RAST.CDS.1381

2. 3-Deoxy-D-manno-octulosonate-8-phosphate 8-phosphohydrolase, EC 3.1.3.45
   H2O + 3-Deoxy-D-manno-octulosonate8-phosphate => Phosphate + KDO  (cytosol_0)
   Genes: Aliivibrio_sp._A21_bc65__testmultiplegenomes.RAST.CDS.1801

3. CTP:3-deoxy-D-manno-octulosonate cytidylyltransferase, EC 2.7.7.38
   CTP + KDO => PPi + H+ + CMP-KDO  (cytosol_0)
   Genes: Aliivibrio_sp._A21_bc65__testmultiplegenomes.RAST.CDS.2999

4. CMP 3 deoxy D manno oct 2 ulosonate KDO lipid IVA 3 deoxy D manno oct 2 ulosonate transferase, EC 2.4.99.13
   CMP-KDO + KDO-lipid IV(A) <=> CMP + H+ + kdo2-lipid iva  (cytosol_0)
   Genes: Aliivibrio_sp._A21_bc65__testmultiplegenomes.RAST.CDS.2096

5. Endotoxin Synthesis (lauroyl transferase), EC 2.3.1.-, 2.3.1.241
   kdo2-lipid iva + Dodecanoyl-ACP => Lauroyl-KDO2-lipid IV(A) + ACP  (cytosol_0)
   Genes: Aliivibrio_sp._A21_bc65__testmultiplegenomes.RAST.CDS.3333 or Aliivibrio_sp._A21_bc65__testmultiplegenomes.RAST.CDS.2111

6. Endotoxin Synthesis (myristoyl transferase), EC 2.3.1.-
   Lauroyl-KDO2-lipid IV(A) + Myristoyl-ACP => kdo2-lipid a + ACP  (cytosol_0)
   Genes: Aliivibrio_sp._A21_bc65__testmultiplegenomes.RAST.CDS.186

7. CMP 3 deoxy D manno oct 2 ulosonate lipid IVA 3 deoxy D manno oct 2 ulosonate transferase, EC 2.4.99.12
   CMP-KDO + Lipid IV(A) <=> CMP + H+ + KDO-lipid IV(A)  (cytosol_0)
   Genes: Aliivibrio_sp._A21_bc65__testmultiplegenomes.RAST.CDS.2096

8. ATP KDO lipid IVA 3 deoxy alpha D manno oct 2 ulopyranose 4 phosphotransferase, EC 2.7.1.166
   ATP + KDO-lipid IV(A) => ADP + H+ + 4-O-Phospho-alpha-Kdo-(2->6)-lipid IVA  (cytosol_0)
   Genes: Aliivibrio_sp._A21_bc65__testmultiplegenomes.RAST.CDS.2097

9. D glycero beta D manno heptose 7 phosphate aldose ketose isomerase, EC 5.3.1.28
   Sedoheptulose7-phosphate <=> D-Glycero-D-manno-heptose7-phosphate  (cytosol_0)
   Genes: Aliivibrio_sp._A21_bc65__testmultiplegenomes.RAST.CDS.2872

10. ATP D glycero beta D manno heptose 7 phosphate 1 phosphotransferase, EC 2.7.1.167
   ATP + D-Glycero-D-manno-heptose7-phosphate => ADP + H+ + D-Glycero-D-manno-heptose1-7-bisphosphate  (cytosol_0)
   Genes: Aliivibrio_sp._A21_bc65__testmultiplegenomes.RAST.CDS.2575 or Aliivibrio_sp._A21_bc65__testmultiplegenomes.RAST.CDS.2575

11. D glycero beta D manno heptose 1 7 bisphosphate 7 phosphohydrolase, EC 3.1.3.82
   H2O + D-Glycero-D-manno-heptose1-7-bisphosphate => Phosphate + D-Glycero-D-manno-heptose1-phosphate  (cytosol_0)
   Genes: Aliivibrio_sp._A21_bc65__testmultiplegenomes.RAST.CDS.1477

12. ATP D glycero beta D manno heptose 1 phosphate adenylyltransferase, EC 2.7.7.70
   ATP + D-Glycero-D-manno-heptose1-phosphate => PPi + ADP-D-glycero-D-manno-heptose  (cytosol_0)
   Genes: Aliivibrio_sp._A21_bc65__testmultiplegenomes.RAST.CDS.2575 or Aliivibrio_sp._A21_bc65__testmultiplegenomes.RAST.CDS.2575

13. ADP-D-glycero-D-manno-heptose 6-epimerase, EC 5.1.3.20
   ADP-D-glycero-D-manno-heptose <=> ADP-L-glycero-D-manno-heptose  (cytosol_0)
   Genes: Aliivibrio_sp._A21_bc65__testmultiplegenomes.RAST.CDS.2087

14. 3 Hydroxytetradecanoly acyl carrier protein UDP N acetyl glucosamine 3 O 3 hydroxytetradecanoyltransferase, EC 2.3.1.129
   UDP-N-acetylglucosamine + H+ + HMA => UDP-3-O-(beta-hydroxymyristoyl)-N-acetylglucosamine + ACP  (cytosol_0)
   Genes: Aliivibrio_sp._A21_bc65__testmultiplegenomes.RAST.CDS.2853 or (Aliivibrio_sp._A21_bc65__testmultiplegenomes.RAST.CDS.283 or Aliivibrio_sp._A21_bc65__testmultiplegenomes.RAST.CDS.1306 or Aliivibrio_sp._A21_bc65__testmultiplegenomes.RAST.CDS.1305 or Aliivibrio_sp._A21_bc65__testmultiplegenomes.RAST.CDS.251)

15. UDP 3 O 3R 3 hydroxymyristoyl N acetylglucosamine amidohydrolase, EC 3.5.1.108
   H2O + UDP-3-O-(beta-hydroxymyristoyl)-N-acetylglucosamine <=> Acetate + UDP-3-O-(beta-hydroxymyristoyl)-D-glucosamine  (cytosol_0)
   Genes: Aliivibrio_sp._A21_bc65__testmultiplegenomes.RAST.CDS.2613

16. 3R 3 hydroxymyristoyl acyl carrier protein UDP 3 O 3R 3 hydroxymyristoyl alpha D glucosamine N acetyltransferase, EC 2.3.1.191
   UDP-3-O-(beta-hydroxymyristoyl)-D-glucosamine + HMA => UDP-2,3-bis(3-hydroxytetradecanoyl)glucosamine + ACP  (cytosol_0)
   Genes: Aliivibrio_sp._A21_bc65__testmultiplegenomes.RAST.CDS.2851

17. UDP 2 3 bis3 hydroxytetradecanoylglucosamine 2 3 bis 3 hydroxytetradecanoyl alpha D glucosaminyl 1 phosphate 2 3 bis3 hydroxytetradecanoyl glucosaminyltransferase, EC 2.4.1.182
   UDP-2,3-bis(3-hydroxytetradecanoyl)glucosamine + Lipid X <=> UDP + Lipid A disaccharide  (cytosol_0)
   Genes: Aliivibrio_sp._A21_bc65__testmultiplegenomes.RAST.CDS.2854

18. ATP 2 3 2 3 tetrakis3 hydroxytetradecanoyl D glucosaminyl beta D 1 6 glucosaminyl alpha phosphate 4 O phosphotransferase, EC 2.7.1.130
   ATP + Lipid A disaccharide => ADP + H+ + Lipid IV(A)  (cytosol_0)
   Genes: Aliivibrio_sp._A21_bc65__testmultiplegenomes.RAST.CDS.2996 or Aliivibrio_sp._A21_bc65__testmultiplegenomes.RAST.CDS.2997

19. UDP 2 3 bis3R 3 hydroxymyristoyl alpha D glucosamine 2 3 bis3R 3 hydroxymyristoyl beta D glucosaminyl 1 phosphate phosphohydrolase, EC 3.6.1.54
   H2O + UDP-2,3-bis(3-hydroxytetradecanoyl)glucosamine => 2 H+ + UMP + Lipid X  (cytosol_0)
   Genes: Aliivibrio_sp._A21_bc65__testmultiplegenomes.RAST.CDS.447

20. D-glycero-alpha-D-manno-heptose 7-phosphate aldose-ketose-isomerase, EC 5.3.1.28
   Sedoheptulose7-phosphate <=> (5R)-5-[(1R)-1-hydroxy-2-(phosphonatooxy)ethyl]-alpha-D-lyxopyranose  (cytosol_0)
   Genes: Aliivibrio_sp._A21_bc65__testmultiplegenomes.RAST.CDS.2872

Genes: Aliivibrio_sp._A21_bc65__testmultiplegenomes.RAST.CDS.2996, Aliivibrio_sp._A21_bc65__testmultiplegenomes.RAST.CDS.2997, Aliivibrio_sp._A21_bc65__testmultiplegenomes.RAST.CDS.1381, Aliivibrio_sp._A21_bc65__testmultiplegenomes.RAST.CDS.2575, Aliivibrio_sp._A21_bc65__testmultiplegenomes.RAST.CDS.1801, Aliivibrio_sp._A21_bc65__testmultiplegenomes.RAST.CDS.1477, Aliivibrio_sp._A21_bc65__testmultiplegenomes.RAST.CDS.2854, Aliivibrio_sp._A21_bc65__testmultiplegenomes.RAST.CDS.186, Aliivibrio_sp._A21_bc65__testmultiplegenomes.RAST.CDS.2851, Aliivibrio_sp._A21_bc65__testmultiplegenomes.RAST.CDS.2872, Aliivibrio_sp._A21_bc65__testmultiplegenomes.RAST.CDS.2613, Aliivibrio_sp._A21_bc65__testmultiplegenomes.RAST.CDS.2999, Aliivibrio_sp._A21_bc65__testmultiplegenomes.RAST.CDS.3333, Aliivibrio_sp._A21_bc65__testmultiplegenomes.RAST.CDS.2111, Aliivibrio_sp._A21_bc65__testmultiplegenomes.RAST.CDS.2096, Aliivibrio_sp._A21_bc65__testmultiplegenomes.RAST.CDS.2853, Aliivibrio_sp._A21_bc65__testmultiplegenomes.RAST.CDS.283, Aliivibrio_sp._A21_bc65__testmultiplegenomes.RAST.CDS.1306, Aliivibrio_sp._A21_bc65__testmultiplegenomes.RAST.CDS.1305, Aliivibrio_sp._A21_bc65__testmultiplegenomes.RAST.CDS.251, Aliivibrio_sp._A21_bc65__testmultiplegenomes.RAST.CDS.447, Aliivibrio_sp._A21_bc65__testmultiplegenomes.RAST.CDS.2087, Aliivibrio_sp._A21_bc65__testmultiplegenomes.RAST.CDS.2097